One subsystem of EMBL GEMs Soonwooa buanensis DSM 22323, a genome-scale metabolic model of Soonwooa buanensis DSM 22323: 5 reactions and 4 genes.
The model file names no subsystems; reactions are grouped by the subsystem or pathway that their identifiers have in BiGG, VMH, KEGG or MetaCyc, so a group may be only a fragment of its pathway.

- Acetate + ATP + CoA => Acetyl-CoA + AMP + Diphosphate in the cytosol. Acetyl-CoA synthetase (EC 6.2.1.1), encoded by WP_079666260.1.
- Acetate + Succinyl-CoA <=> Acetyl-CoA + Succinate in the cytosol. Succinyl-CoA:acetate CoA transferase (EC 2.8.3.18), encoded by WP_079666744.1.
- Acetaldehyde + H+ + NADH => Ethanol + NAD+ in the cytosol. Alcohol dehydrogenase  reverse rxn  acetaldehyde   ethanol (EC 1.1.1.71), encoded by WP_079666919.1.
- Acetol + H+ + NADPH => (S)-Propane-1,2-diol + NADP+ in the cytosol. Aldose reductase (acetol), no gene assigned.
- FAD + L-Malate => FADH2 + Oxaloacetate in the cytosol. (S)-Malate:(acceptor) oxidoreductase (EC 1.1.5.4), encoded by WP_079665980.1.

Genes: WP_079666260.1, WP_079666919.1, WP_079665980.1, WP_079666744.1

Subsystem: Pyruvate metabolism